BMERB1
Organism: Homo sapiens
Evidence: text mining, prediction, high-throughput screens or automatic expansion of pathway diagrams; not curated as such by hand
Identifier: Q96MC5
Protein name: bMERB domain-containing protein 1

Text-mined or predicted regulation:
Transcription factors without a cited paper, each regulates transcription of BMERB1: CEBPA, CTCF, E2F1, EGR1, ESR1, FOXA1, FOXP1, GATA3, HNF4A, STAT1, TFAP2C [PAZAR, DoRothEA confidence D]; FOS, GATA2 [JASPAR, PAZAR, DoRothEA confidence C]